Pathway: Nicotine addiction - Puma concolor (puma)
KEGG pathway pcoo05033
Organism: Puma concolor (puma) (Eukaryotes > Animals > Mammals > Carnivora)
The steps and any description are KEGG's general ones. This genome's genes are matched to them by orthology.
Class: Human Diseases > Substance dependence

## Interactions and regulation (reference wiring, genes placed by orthology)
Acetylcholine activates CHRNA6.
Nicotine binds CHRNA6.
4-Aminobutanoate activates GABRA5 group (GABRA5, GABRA2, GABRA4, GABRA1, GABRA6, GABRA3, GABRB3, GABRB1, GABRB2, GABRG3, GABRG1, GABRG2, GABRD, GABRE, GABRQ, GABRP, GABRR3, GABRR2, GABRR1).
Acetylcholine activates CHRNA7.
Nicotine activates CHRNA7.
L-Glutamate activates GRIN2A/GRIN2B/GRIN3A and GRIA1 group (GRIA1, GRIA2, GRIA3, GRIA4).

## Genes
CACNA1A (112852304): LOW QUALITY PROTEIN: voltage-dependent P/Q-type calcium channel subunit alpha-1A [K04344]
CHRNA6 (112858101): neuronal acetylcholine receptor subunit alpha-6 isoform X1 [K04808]
CHRNA7 (112856150): LOW QUALITY PROTEIN: neuronal acetylcholine receptor subunit alpha-7 [K04809]
CACNA1B (112860864): voltage-dependent N-type calcium channel subunit alpha-1B [K04849]
GABRA5 (112855891): gamma-aminobutyric acid receptor subunit alpha-5 [K05175]
GABRA2 (112858021): gamma-aminobutyric acid receptor subunit alpha-2 isoform X1 [K05175]
GABRA4 (112858034): gamma-aminobutyric acid receptor subunit alpha-4 isoform X1 [K05175]
GABRA1 (112860278): gamma-aminobutyric acid receptor subunit alpha-1 [K05175]
GABRA6 (112860281): gamma-aminobutyric acid receptor subunit alpha-6 [K05175]
GABRA3 (112871326): gamma-aminobutyric acid receptor subunit alpha-3 [K05175]
GABRB3 (112855888): gamma-aminobutyric acid receptor subunit beta-3 isoform X1 [K05181]
GABRB1 (112858237): gamma-aminobutyric acid receptor subunit beta-1 isoform X1 [K05181]
GABRB2 (112861469): gamma-aminobutyric acid receptor subunit beta-2 isoform X1 [K05181]
GABRD (112848543): gamma-aminobutyric acid receptor subunit delta [K05184]
GABRE (112871204): gamma-aminobutyric acid receptor subunit epsilon [K05185]
GABRG3 (112855309): gamma-aminobutyric acid receptor subunit gamma-3 isoform X1 [K05186]
GABRG1 (112858174): gamma-aminobutyric acid receptor subunit gamma-1 [K05186]
GABRG2 (112860212): gamma-aminobutyric acid receptor subunit gamma-2 isoform X1 [K05186]
GABRP (112861281): gamma-aminobutyric acid receptor subunit pi isoform X1 [K05189]
GABRR3 (112850113): gamma-aminobutyric acid receptor subunit rho-3 [K05190]
GABRR2 (112862054): gamma-aminobutyric acid receptor subunit rho-2 [K05190]
GABRR1 (112862086): gamma-aminobutyric acid receptor subunit rho-1 isoform X1 [K05190]
GABRQ (112871113): gamma-aminobutyric acid receptor subunit theta [K05192]
GRIA1 (112861192): glutamate receptor 1 isoform X1 [K05197]
GRIA2 (112858348): glutamate receptor 2 isoform X1 [K05198]
GRIA3 (112871052): glutamate receptor 3 isoform X1 [K05199]
GRIA4 (112865949): glutamate receptor 4 [K05200]
GRIN2A (112853155): glutamate receptor ionotropic, NMDA 2A [K05209]
GRIN2B (112867262): glutamate receptor ionotropic, NMDA 2B [K05210]
GRIN3A (112861457): glutamate receptor ionotropic, NMDA 3A [K05213]
SLC17A8 (112863539): vesicular glutamate transporter 3 isoform X1 [K12302]
SLC17A6 (112865064): vesicular glutamate transporter 2 [K12302]
SLC32A1 (112869336): vesicular inhibitory amino acid transporter [K15015]
